Pathway: Antifolate resistance - Ursus maritimus (polar bear)
KEGG pathway umr01523
Organism: Ursus maritimus (polar bear) (Eukaryotes > Animals > Mammals > Carnivora)
The steps and any description are KEGG's general ones. This genome's genes are matched to them by orthology.
Class: Human Diseases > Drug resistance: antineoplastic

Since the 1940s, antifolates have played a pivotal role in drug treatment of malignant, microbial, parasitic and chronic inflammatory diseases. The molecular basis of the anti-proliferative activity of antifolates relies on inhibition of key enzymes in folate metabolism, which results in disruption of purine and thymidylate biosynthesis, inhibition of DNA replication and cell death. The anti-inflammatory properties of antifolate have been most strongly related to its ability to block the release of pro-inflammatory cytokines such as tumour necrosis factor (TNF)-alpha or interleukin (IL)-1beta. Cells may develop resistance to an antifolate drug by virtue of impaired drug transport into cells, augmented drug export, impaired activation of antifolates through polyglutamylation, augmented hydrolysis of antifolate polyglutamates, increased expression and mutation of target enzymes, and the augmentation of cellular tetrahydrofolate-cofactor pools in cells.

Interactions and regulation (reference wiring, genes placed by orthology)
- Key: -> activation, -| inhibition, => induced expression, =| repressed expression, --- binding, -+- dissociation, ..> indirect effect, -/- lost interaction, ... state change.
- BGC 945 -| TYMS
- Plevitrexed (INN) -| TYMS
- Talotrexin ammonium (USAN) -| DHFR/103663014 [DHFR]
- Trimetrexate (USAN/INN) -| DHFR/103663014 [DHFR]
- CHUK/IKBKB/IKBKG -> NFKB1/RELA (indirect effect)
- NFKB1/RELA => TNF; IL1B; IL6

Genes
- 103663014: dihydrofolate reductase-like [K00287; EC 1.5.1.3]
- DHFR (103681471): dihydrofolate reductase [K00287; EC 1.5.1.3]
- MTR (103662006): methionine synthase isoform X1 [K00548; EC 2.1.1.13]
- TYMS (103664709): thymidylate synthase [K00560; EC 2.1.1.45]
- SHMT2 (103656463): serine hydroxymethyltransferase, mitochondrial [K00600; EC 2.1.2.1]
- SHMT1 (103658499): serine hydroxymethyltransferase, cytosolic [K00600; EC 2.1.2.1]
- ATIC (103662898): bifunctional purine biosynthesis protein ATIC [K00602; EC 2.1.2.3, 3.5.4.10]
- GGH (103677471): gamma-glutamyl hydrolase [K01307; EC 3.4.19.9]
- FPGS (103670449): folylpolyglutamate synthase, mitochondrial isoform X1 [K01930; EC 6.3.2.17]
- NFKB1 (103677947): nuclear factor NF-kappa-B p105 subunit isoform X1 [K02580]
- TNF (103682322): tumor necrosis factor [K03156]
- CHUK (103658916): inhibitor of nuclear factor kappa-B kinase subunit alpha [K04467; EC 2.7.11.10]
- IL1B (103671495): interleukin-1 beta isoform X2 [K04519]
- RELA (103679584): transcription factor p65 [K04735]
- IL6 (103658871): interleukin-6 [K05405]
- ABCC1 (103668839): multidrug resistance-associated protein 1 isoform X1 [K05665; EC 7.6.2.3]
- ABCC2 (103658893): canalicular multispecific organic anion transporter 1 [K05666]
- ABCC3 (103660879): ATP-binding cassette sub-family C member 3 [K05667]
- ABCC5 (103676089): multidrug resistance-associated protein 5 isoform X2 [K05668]
- ABCC4 (103657592): multidrug resistance-associated protein 4 [K05673]
- ABCG2 (103677889): broad substrate specificity ATP-binding cassette transporter ABCG2 isoform X1 [K05681]
- IKBKB (103677059): inhibitor of nuclear factor kappa-B kinase subunit beta [K07209; EC 2.7.11.10]
- IKBKG (103679680): NF-kappa-B essential modulator isoform X1 [K07210]
- GART (103673116): trifunctional purine biosynthetic protein adenosine-3 [K11787; EC 6.3.4.13, 2.1.2.2, 6.3.3.1]
- 103678020: folate receptor beta [K13649]
- 103678021: folate receptor alpha [K13649]
- 103678106: LOW QUALITY PROTEIN: folate receptor beta-like [K13649]
- SLC19A1 (103680684): reduced folate transporter [K14609]
- SLC46A1 (103667230): proton-coupled folate transporter [K14613]
- MTHFR (103666650): methylenetetrahydrofolate reductase isoform X1 [K25004; EC 1.5.1.53]
